acrylonitrile degradation

Organism: Oryza sativa japonica Nipponbare
Source: RiceCyc 3.0 (computationally predicted pathway/genome database)

Identifier: P344-PWY
Pathway class: Other
Expected taxonomic range: Proteobacteria; Actinobacteria
Evidence: computational

Reaction steps:
1. acrylonitrile + H2O => acrylamide (EC 4.2.1.84; R310-RXN)
   no enzyme is linked to this step in the database
2. acrylamide + H2O => ammonia + acrylate + H+ (EC 3.5.1.4; R311-RXN)
   enzyme: amidase, putative, encoded by LOC_Os06g16030.1 (LOC_OS06G16030.1), LOC_Os04g10640.1 (LOC_OS04G10640.1), LOC_Os01g02500.1 (LOC_OS01G02500.1)
   enzyme: glutamyl-tRNA(Gln) amidotransferase, encoded by LOC_Os04g01250.1 (LOC_OS04G01250.1), LOC_Os02g51810.1 (LOC_OS02G51810.1), LOC_Os11g33090.1 (LOC_OS11G33090.1)
   enzyme: amidase, encoded by LOC_Os04g02754.1 (LOC_OS04G02754.1), LOC_Os04g02780.1 (LOC_OS04G02780.1)
   enzyme: amidase, putative, expressed, encoded by LOC_Os04g10410.1 (LOC_OS04G10410.1), LOC_Os04g10460.1 (LOC_OS04G10460.1), LOC_Os04g10530.1 (LOC_OS04G10530.1), LOC_Os10g06710.1 (LOC_OS10G06710.1)
   enzyme: glutamyl-tRNA, putative, expressed, encoded by LOC_Os04g10434.1 (LOC_OS04G10434.1), LOC_Os04g55050.1 (LOC_OS04G55050.1), LOC_Os12g07150.1 (LOC_OS12G07150.1)
   enzyme: glutamyl-tRNA, putative, encoded by LOC_Os04g10569.1 (LOC_OS04G10569.1)
   enzyme: expressed protein, encoded by LOC_Os03g30290.1 (LOC_OS03G30290.1)
   enzyme: toc64, putative, expressed, encoded by LOC_Os03g50010.1 (LOC_OS03G50010.1)
   enzyme: N-acylethanolamine amidohydrolase, putative, expressed, encoded by LOC_Os11g06900.1 (LOC_OS11G06900.1)
3. acrylonitrile + 2 H2O => acrylate + ammonia (EC 3.5.5.7; R309-RXN)
   no enzyme is linked to this step in the database

Genes (19): LOC_Os06g16030.1, LOC_Os04g01250.1, LOC_Os04g02754.1, LOC_Os04g02780.1, LOC_Os04g10410.1, LOC_Os04g10434.1, LOC_Os04g10460.1, LOC_Os04g10530.1, LOC_Os04g10569.1, LOC_Os04g10640.1, LOC_Os04g55050.1, LOC_Os03g30290.1, LOC_Os03g50010.1, LOC_Os02g51810.1, LOC_Os01g02500.1, LOC_Os12g07150.1, LOC_Os11g06900.1, LOC_Os11g33090.1, LOC_Os10g06710.1
